Fatty acid biosynthesis in Coleophoma crateriformis

Class: Lipid metabolism. Proteins placed by automatic annotation (unreviewed entries).

Member: very-long-chain (3R)-3-hydroxyacyl-CoA dehydratase (EC 4.2.1.134). Genes: BP5796_00467 (A0A3D8T862)
  a very-long-chain (3R)-3-hydroxyacyl-CoA = a very-long-chain (2E)-enoyl-CoA + H2O [RHEA:45812]
Member: very-long-chain 3-oxoacyl-CoA reductase (EC 1.1.1.330). Genes: BP5796_02147 (A0A3D8SXD3)
  a very-long-chain (3R)-3-hydroxyacyl-CoA + NADP(+) = a very-long-chain 3-oxoacyl-CoA + NADPH + H(+) [RHEA:48680]
Other members. Genes: BP5796_12357 (A0A3D8Q9U1)
